Organism: Aquilegia oxysepala
Source: MapMan bin assignment (PLAZA 5.0)

Genes assigned to this bin (3):
- Aqoxy5G00781
- Aqoxy2G02917
- Aqoxy7G00972

MapMan bin: Protein biosynthesis > ribosome biogenesis > large ribosomal subunit (LSU) > LSU proteome > component RPL18
Identifier: 17.1.2.1.18
Parent bin: Protein biosynthesis > ribosome biogenesis > large ribosomal subunit (LSU) > LSU proteome
